# Vasopressin-regulated water reabsorption - Myotis lucifugus (little brown bat)
KEGG pathway mlf04962
Organism: Myotis lucifugus (little brown bat) (Eukaryotes > Animals > Mammals > Chiroptera)
Projected from a reference pathway through KEGG orthologs, so not all of it need apply to this organism.
Class: Organismal Systems > Excretory system

In the kidney, the antidiuretic hormone vasopressin (AVP) is a critical regulator of water homeostasis by controlling the water movement from lumen to the interstitium for water reabsorption and adjusting the urinary water excretion. In normal physiology, AVP is secreted into the circulation by the posterior pituitary gland, in response to an increase in serum osmolality or a decrease in effective circulating volume. When reaching the kidney, AVP binds to V2 receptors on the basolateral surface of the collecting duct epithelium, triggering a G-protein-linked signaling cascade, which leads to water channel aquaporin-2 (AQP2) vesicle insertion into the apical plasma membrane. This results in higher water permeability in the collecting duct and, driven by an osmotic gradient, pro-urinary water then passes the membrane through AQP2 and leaves the cell on the basolateral side via AQP3 and AQP4 water channels, which are constitutively expressed on the basolateral side of these cells. When isotonicity is restored, reduced blood AVP levels results in AQP2 internalization, leaving the apical membrane watertight again.

[Interactions and regulation (reference wiring, genes placed by orthology)]
* AVPR2 activates GNAS/102433989 [GNAS].
* GNAS/102433989 [GNAS] activates ADCY6/ADCY3/ADCY9.
* ADCY6/ADCY3/ADCY9 activates 3',5'-Cyclic AMP.
* 3',5'-Cyclic AMP activates PRKACA/PRKACB.
* PRKACA/PRKACB activates ARHGDIG/ARHGDIA/ARHGDIB and CREB1 group (CREB1, CREB3L1, CREB3L3, CREB3, CREB3L2, CREB3L4, CREB5).
* PRKACA/PRKACB activates 102435952 [AQP2] by phosphorylation.
* CREB1 group induces expression of 102435952 [AQP2].

[Genes]
* AVPR2 (102422064): arginine vasopressin receptor 2 [K04228]
* PRKACA (102417960): LOW QUALITY PROTEIN: cAMP-dependent protein kinase catalytic subunit alpha [K04345; EC 2.7.11.11]
* PRKACB (102437773): cAMP-dependent protein kinase catalytic subunit beta isoform X1 [K04345; EC 2.7.11.11]
* GNAS (102428502): guanine nucleotide-binding protein G(s) subunit alpha isoforms short isoform X11 [K04632]
* 102433989: neuroendocrine secretory protein 55-like [K04632]
* DCTN1 (102426937): LOW QUALITY PROTEIN: dynactin subunit 1 [K04648]
* CREB1 (102428529): cyclic AMP-responsive element-binding protein 1 isoform X1 [K05870]
* NSF (102429008): vesicle-fusing ATPase isoform X2 [K06027; EC 3.6.4.6]
* RAB5A (102439178): ras-related protein Rab-5A isoform X1 [K07887]
* RAB5B (102439986): ras-related protein Rab-5B [K07888]
* RAB5C (102427535): ras-related protein Rab-5C isoform X1 [K07889]
* RAB11A (102422199): ras-related protein Rab-11A isoform X1 [K07904]
* RAB11B (102428444): ras-related protein Rab-11B [K07905]
* 102441818: ras-related protein Rab-11B [K07905]
* ADCY3 (102442682): adenylate cyclase type 3 [K08043; EC 4.6.1.1]
* ADCY6 (102433159): LOW QUALITY PROTEIN: adenylate cyclase type 6 [K08046; EC 4.6.1.1]
* ADCY9 (102422477): adenylate cyclase type 9 isoform X1 [K08049; EC 4.6.1.1]
* CREB5 (102439961): cyclic AMP-responsive element-binding protein 5 isoform X1 [K09047]
* CREB3L1 (102416978): cyclic AMP-responsive element-binding protein 3-like protein 1 isoform X2 [K09048]
* CREB3L3 (102421849): cyclic AMP-responsive element-binding protein 3-like protein 3 isoform X1 [K09048]
* CREB3 (102427186): cyclic AMP-responsive element-binding protein 3 [K09048]
* CREB3L2 (102431250): cyclic AMP-responsive element-binding protein 3-like protein 2 [K09048]
* CREB3L4 (102443216): cyclic AMP-responsive element-binding protein 3-like protein 4 isoform X1 [K09048]
* 102435952: aquaporin-2 [K09865]
* AQP4 (102438101): aquaporin-4 [K09866]
* AQP3 (102433914): aquaporin-3 [K09876]
* DYNC1H1 (102437631): cytoplasmic dynein 1 heavy chain 1 [K10413]
* DYNC2H1 (102418888): cytoplasmic dynein 2 heavy chain 1 [K10414]
* DYNC1I2 (102431102): cytoplasmic dynein 1 intermediate chain 2 isoform X3 [K10415]
* DYNC1I1 (102442426): cytoplasmic dynein 1 intermediate chain 1 isoform X1 [K10415]
* DYNC1LI2 (102433191): cytoplasmic dynein 1 light intermediate chain 2 isoform X2 [K10416]
* DYNC1LI1 (102442759): LOW QUALITY PROTEIN: cytoplasmic dynein 1 light intermediate chain 1 [K10416]
* DYNC2LI1 (102441261): cytoplasmic dynein 2 light intermediate chain 1 [K10417]
* 102424247: LOW QUALITY PROTEIN: dynein light chain 1, cytoplasmic-like [K10418]
* 102426356: LOW QUALITY PROTEIN: dynein light chain 1, cytoplasmic-like [K10418]
* 102428639: dynein light chain 1, cytoplasmic-like [K10418]
* DCTN2 (102438117): dynactin subunit 2 isoform X1 [K10424]
* DCTN4 (102429089): dynactin subunit 4 [K10426]
* DCTN5 (102441489): dynactin subunit 5 isoform X1 [K10427]
* DCTN6 (102430487): dynactin subunit 6 [K10428]
* ARHGDIG (102428545): rho GDP-dissociation inhibitor 3 [K12462]
* ARHGDIA (102431571): LOW QUALITY PROTEIN: rho GDP-dissociation inhibitor 1 [K12462]
* ARHGDIB (102438778): rho GDP-dissociation inhibitor 2 isoform X1 [K12462]
* STX4 (102432701): syntaxin-4 isoform X1 [K13502]
